Protein neddylation in Lobosporangium transversale

Class: Protein modification. Proteins placed by automatic annotation (unreviewed entries).

Other members. Genes: BCR41DRAFT_358867 (A0A1Y2GJC6), BCR41DRAFT_353215 (A0A1Y2GNW2)
